A KEGG organism pathway
Organism: Mycolicibacterium diernhoferi (Prokaryotes > Bacteria > Actinomycetota > Mycolicibacterium)
The steps and any description are KEGG's general ones. This genome's genes are matched to them by orthology.

Reactions:
* Chorismate <=> Isochorismate (R01717, EC 5.4.4.2). Catalysed by isochorismate synthase: K0O62_08240.
* 2,3-Dihydroxybenzoate => Enterochelin. 6 ATP + 3 2,3-Dihydroxybenzoate + 3 L-Serine <=> Enterochelin + 6 AMP + 6 Diphosphate (R07644, EC 6.3.2.14). Catalysed by enterobactin synthetase component D / holo-[acyl-carrier protein] synthase: K0O62_11900.

Other genes on the map:
* K0O62_18900: AMP-binding protein [K04787; EC 6.3.2.-]
* K0O62_18895: non-ribosomal peptide synthetase [K04788]
* K0O62_18875: non-ribosomal peptide synthetase [K04789]
* K0O62_18885: polyketide synthase [K04790]
* mbtD (K0O62_18880): mycobactin polyketide synthase MbtD [K04791]
* K0O62_18870: non-ribosomal peptide synthetase [K04792]
* mbtG (K0O62_18865): NADPH-dependent L-lysine N(6)-monooxygenase MbtG [K04793]

This pathway is Biosynthesis of siderophore group nonribosomal peptides - Mycolicibacterium diernhoferi.
KEGG pathway mdf01053
Class: Metabolism > Metabolism of terpenoids and polyketides
